Gut microbiome atlas model msp_1799: D-Alanine metabolism
Organism: unclassified Veillonella (metagenomic species pangenome msp_1799)
3 reactions.
The model file names no subsystems; reactions are grouped by the subsystem or pathway that their identifiers have in BiGG, VMH, KEGG or MetaCyc, so a group may be only a fragment of its pathway.

reaction | equation | compartment | EC | gene rule | PMID
rxn00283: L-Alanine racemase | L-Alanine <=> D-Alanine | cytosol | 5.1.1.1 | - | -
rxn00849: D-Alanine:2-oxoglutarate aminotransferase | 2-Oxoglutarate + D-Alanine <=> Pyruvate + D-Glutamate | cytosol | 2.6.1.21 | - | -
rxn00851: D-AlanineD-Alanine ligase (ADP-forming) | ATP + 2 D-Alanine => ADP + Phosphate + H+ + Ala-Ala | cytosol | 6.3.2.4 | - | -